Chorismate biosynthesis in Sphingomonas lenta

Class: Metabolic intermediate biosynthesis. Proteins placed by automatic annotation (unreviewed entries).

Sub-pathway: chorismate from D-erythrose 4-phosphate and phosphoenolpyruvate
Step 2 of 7: 3-dehydroquinate synthase (EC 4.2.3.4). Genes: aroB (CKY28_03770, A0A2A2SH58)
  7-phospho-2-dehydro-3-deoxy-D-arabino-heptonate = 3-dehydroquinate + phosphate [RHEA:21968]
Step 3 of 7: 3-dehydroquinate dehydratase (EC 4.2.1.10). Genes: aroQ (CKY28_16400, A0A2A2SBS4)
  3-dehydroquinate = 3-dehydroshikimate + H2O [RHEA:21096]
Step 4 of 7: shikimate dehydrogenase (NADP(+)) (EC 1.1.1.25). Genes: aroE (CKY28_07500, A0A2A2SER9)
  shikimate + NADP(+) = 3-dehydroshikimate + NADPH + H(+) [RHEA:17737]
Step 5 of 7: shikimate kinase (EC 2.7.1.71). Genes: aroK (CKY28_03765, A0A2A2SGZ2)
  shikimate + ATP = 3-phosphoshikimate + ADP + H(+) [RHEA:13121]
Step 6 of 7: 3-phosphoshikimate 1-carboxyvinyltransferase (EC 2.5.1.19). Genes: aroA (CKY28_11995, A0A2A2SGD6)
  3-phosphoshikimate + phosphoenolpyruvate = 5-O-(1-carboxyvinyl)-3-phosphoshikimate + phosphate [RHEA:21256]
Step 7 of 7: chorismate synthase (EC 4.2.3.5). Genes: aroC (CKY28_13610, A0A2A2SDI6)
  5-O-(1-carboxyvinyl)-3-phosphoshikimate = chorismate + phosphate [RHEA:21020]
